Protein modification > targeting peptide maturation > endomembrane system > gamma secretase complex > component NCT
Arabidopsis thaliana, MapMan bin assignment (PLAZA 5.0)

Identifier: 18.11.1.5.2
Parent bin: Protein modification > targeting peptide maturation > endomembrane system > gamma secretase complex

Genes assigned to this bin (1):
- AT3G52640 (Zn-dependent exopeptidases superfamily protein)
